A KEGG organism pathway
Organism: Treponema ruminis (Prokaryotes > Bacteria > Spirochaetota > Treponema)
Derived from the reference map by orthology, which does not show that the pathway is active here.

[Reaction sequence 1]
1. L-Valine <=> 3-Methyl-2-oxobutanoic acid. L-Valine + 2-Oxoglutarate <=> 3-Methyl-2-oxobutanoic acid + L-Glutamate (R01214, EC 2.6.1.42). Catalysed by branched-chain amino acid aminotransferase: DYE50_02155.
2. 3-Methyl-2-oxobutanoic acid => 2-Dehydropantoate. 5,10-Methylenetetrahydrofolate + 3-Methyl-2-oxobutanoic acid + H2O <=> Tetrahydrofolate + 2-Dehydropantoate (R01226, EC 2.1.2.11). Catalysed by 3-methyl-2-oxobutanoate hydroxymethyltransferase: panB (DYE50_02965).
3. 2-Dehydropantoate <=> (R)-Pantoate. (R)-Pantoate + NADP+ <=> 2-Dehydropantoate + NADPH + H+ (R02472, EC 1.1.1.169). Catalysed by 2-dehydropantoate 2-reductase: DYE50_00485.
4. New starting compound: L-Aspartate => beta-Alanine. L-Aspartate <=> beta-Alanine + CO2 (R00489, EC 4.1.1.11). Catalysed by aspartate 1-decarboxylase: DYE50_02940.
5. (R)-Pantoate + beta-Alanine => Pantothenate. ATP + (R)-Pantoate + beta-Alanine <=> AMP + Diphosphate + Pantothenate (R02473, EC 6.3.2.1). Catalysed by pantoate--beta-alanine ligase: panC (DYE50_02960).

[Reaction sequence 2]
1. Pantothenate => D-4'-Phosphopantothenate. ATP + Pantothenate <=> ADP + D-4'-Phosphopantothenate (R03018, EC 2.7.1.33). Catalysed by type III pantothenate kinase: DYE50_02945.
2. D-4'-Phosphopantothenate => (R)-4'-Phosphopantothenoyl-L-cysteine. CTP + D-4'-Phosphopantothenate + L-Cysteine <=> CMP + Diphosphate + (R)-4'-Phosphopantothenoyl-L-cysteine (R04231, EC 6.3.2.5). Catalysed by phosphopantothenate---cysteine ligase (CTP): DYE50_02950.
3. (R)-4'-Phosphopantothenoyl-L-cysteine => Pantetheine 4'-phosphate. (R)-4'-Phosphopantothenoyl-L-cysteine <=> Pantetheine 4'-phosphate + CO2 (R03269, EC 4.1.1.36). Catalysed by phosphopantothenoylcysteine decarboxylase: DYE50_02955.
4. Pantetheine 4'-phosphate <=> Dephospho-CoA. ATP + Pantetheine 4'-phosphate <=> Diphosphate + Dephospho-CoA (R03035, EC 2.7.7.3). Catalysed by pantetheine-phosphate adenylyltransferase: DYE50_05085.
5. Dephospho-CoA => CoA. ATP + Dephospho-CoA <=> ADP + CoA (R00130, EC 2.7.1.24). Catalysed by dephospho-CoA kinase: coaE (DYE50_03125).

[Further reactions]
* CoA + Apo-[acyl-carrier protein] => Acyl-carrier protein + Adenosine 3',5'-bisphosphate. CoA + Apo-[acyl-carrier protein] <=> Adenosine 3',5'-bisphosphate + Acyl-carrier protein (R01625, EC 2.7.8.7). Catalysed by holo-[acyl-carrier protein] synthase: acpS (DYE50_08035).
* Pyruvate => (S)-2-Acetolactate. (S)-2-Acetolactate + CO2 <=> 2 Pyruvate (R00226, EC 2.2.1.6). Catalysed by acetolactate synthase I/II/III large subunit: ilvB (DYE50_03470), ilvB (DYE50_06935); acetolactate synthase I/III small subunit: DYE50_11630.
* (S)-2-Acetolactate => (R)-2,3-Dihydroxy-3-methylbutanoate. (R)-2,3-Dihydroxy-3-methylbutanoate + NADP+ <=> (S)-2-Acetolactate + NADPH + H+ (R04439, EC 1.1.1.86). Catalysed by ketol-acid reductoisomerase: DYE50_08245.
* (R)-2,3-Dihydroxy-3-methylbutanoate => 3-Methyl-2-oxobutanoic acid. (R)-2,3-Dihydroxy-3-methylbutanoate <=> 3-Methyl-2-oxobutanoic acid + H2O (R04441, EC 4.2.1.9). Catalysed by dihydroxy-acid dehydratase: ilvD (DYE50_03450), ilvD (DYE50_11950).
* Pantetheine => Pantetheine 4'-phosphate. ATP + Pantetheine <=> ADP + Pantetheine 4'-phosphate (R02971, EC 2.7.1.33). Catalysed by type III pantothenate kinase: DYE50_02945.
* N-((R)-Pantothenoyl)-L-cysteine => (R)-4'-Phosphopantothenoyl-L-cysteine. ATP + N-((R)-Pantothenoyl)-L-cysteine <=> ADP + (R)-4'-Phosphopantothenoyl-L-cysteine (R04391, EC 2.7.1.33). Catalysed by type III pantothenate kinase: DYE50_02945.

The pathway described above: Pantothenate and CoA biosynthesis - Treponema ruminis
KEGG pathway tri00770
Class: Metabolism > Metabolism of cofactors and vitamins

[Modules complete in this genome]
* Valine/isoleucine biosynthesis, pyruvate => valine / 2-oxobutanoate => isoleucine (M00019)
* Pantothenate biosynthesis, valine/L-aspartate => pantothenate (M00119)
* Coenzyme A biosynthesis, pantothenate => CoA (M00120)
